L-threonine degradation via oxydo-reductase pathway in Palleronia sediminis

Class: Amino-acid degradation. Proteins placed by automatic annotation (unreviewed entries).

Sub-pathway: glycine from L-threonine
Step 2 of 2: glycine C-acetyltransferase (EC 2.3.1.29). Genes: kbl (E2L08_04905, A0A4R6AG99)
  glycine + acetyl-CoA = (2S)-2-amino-3-oxobutanoate + CoA [RHEA:20736]
